Organism: Porcincola intestinalis. Proteins placed by automatic annotation (unreviewed entries).

Sub-pathway: formate from pyruvate
Step 1 of 1: formate C-acetyltransferase (EC 2.3.1.54). Genes: pflB (FYJ35_01290, A0A6L5X2H7)
  formate + acetyl-CoA = pyruvate + CoA [RHEA:11844]

Pathway: pyruvate fermentation (fermentation) in Porcincola intestinalis.
